L-threonine biosynthesis in Salinibacterium amurskyense

Class: Amino-acid biosynthesis. Proteins placed by automatic annotation (unreviewed entries).

Sub-pathway: L-threonine from L-aspartate
Step 1 of 5: aspartate kinase (EC 2.7.2.4). Genes: CLV85_2033 (A0A2M9D2P3)
  L-aspartate + ATP = 4-phospho-L-aspartate + ADP [RHEA:23776]
Step 2 of 5: aspartate-semialdehyde dehydrogenase (EC 1.2.1.11). Genes: asd (CLV85_2034, A0A2M9D2Q7)
  L-aspartate 4-semialdehyde + phosphate + NADP(+) = 4-phospho-L-aspartate + NADPH + H(+) [RHEA:24284]
Step 3 of 5: homoserine dehydrogenase (EC 1.1.1.3). Genes: CLV85_2503 (A0A2M9D211)
  L-homoserine + NAD(+) = L-aspartate 4-semialdehyde + NADH + H(+) [RHEA:15757]
  L-homoserine + NADP(+) = L-aspartate 4-semialdehyde + NADPH + H(+) [RHEA:15761]
Step 4 of 5: homoserine kinase (EC 2.7.1.39). Genes: thrB (CLV85_2505, A0A2M9D1L1)
  L-homoserine + ATP = O-phospho-L-homoserine + ADP + H(+) [RHEA:13985]
Step 5 of 5: threonine synthase (EC 4.2.3.1). Genes: CLV85_2504 (A0A2M9D1J2)
  O-phospho-L-homoserine + H2O = L-threonine + phosphate [RHEA:10840]
